A KEGG organism pathway
Organism: Empedobacter stercoris (Prokaryotes > Bacteria > Bacteroidota > Empedobacter)
The steps and any description are KEGG's general ones. This genome's genes are matched to them by orthology.

[Reaction sequence 1 (genes listed for only part of it)]
1) L-Tyrosine <=> 3-(4-Hydroxyphenyl)pyruvate. L-Tyrosine + 2-Oxoglutarate <=> 3-(4-Hydroxyphenyl)pyruvate + L-Glutamate (R00734, EC 2.6.1.1). Catalysed by aspartate aminotransferase: HNV03_03590, HNV03_09760.
2) 3-(4-Hydroxyphenyl)pyruvate => Homogentisate. 3-(4-Hydroxyphenyl)pyruvate + Oxygen <=> Homogentisate + CO2 (R02521, EC 1.13.11.27). Catalysed by 4-hydroxyphenylpyruvate dioxygenase: hppD (HNV03_05615).
3) Homogentisate => 4-Maleylacetoacetate. Homogentisate + Oxygen <=> 4-Maleylacetoacetate (R02519, EC 1.13.11.5). Catalysed by homogentisate 1,2-dioxygenase: HNV03_05620.
4) 4-Maleylacetoacetate => 4-Fumarylacetoacetate. Reaction R03181. No gene is listed for this step.
5) 4-Fumarylacetoacetate => Acetoacetate + Fumarate. Acetoacetate + Fumarate <=> 4-Fumarylacetoacetate + H2O (R01364, EC 3.7.1.2). Catalysed by fumarylacetoacetate (FAA) hydrolase: HNV03_05720.

[Further reactions]
  Succinate semialdehyde => Succinate. Succinate semialdehyde + NAD+ + H2O <=> Succinate + NADH + H+ (R00713, EC 1.2.1.16). Catalysed by succinate-semialdehyde dehydrogenase / glutarate-semialdehyde dehydrogenase: HNV03_02420.
  Succinate semialdehyde => Succinate. Succinate semialdehyde + NADP+ + H2O <=> Succinate + NADPH + H+ (R00714, EC 1.2.1.16, 1.2.1.79). Catalysed by succinate-semialdehyde dehydrogenase / glutarate-semialdehyde dehydrogenase: HNV03_02420.

Name of this pathway: Tyrosine metabolism - Empedobacter stercoris
KEGG pathway este00350
Class: Metabolism > Amino acid metabolism
